Clusters of the STRING functional association network
Organism: Aegilops tauschii

Mixed, incl. PADRE domain, and Protein BPS1, chloroplastic: A0A452XWA7 (Uncharacterized protein); A0A452YJA0 (AAI domain-containing protein); A0A452YPR3 (Uncharacterized protein); A0A452YS40 (C2 NT-type domain-containing protein); A0A452ZCJ5 (Uncharacterized protein); A0A453BP52 (Uncharacterized protein); A0A453BX71 (Uncharacterized protein); A0A453C766 (Uncharacterized protein); A0A453CDG4 (Uncharacterized protein); A0A453CVX7 (Uncharacterized protein); A0A453DQW3 (Uncharacterized protein); A0A453E3H8 (Uncharacterized protein); A0A453EFN7 (AAI domain-containing protein); A0A453EIK6 (Uncharacterized protein); A0A453FWZ9 (Uncharacterized protein); A0A453GL68 (Uncharacterized protein); A0A453GMW8 (Uncharacterized protein); A0A453GMY7 (Uncharacterized protein); A0A453GN33 (Uncharacterized protein); A0A453H107 (Uncharacterized protein); A0A453H8H8 (AAI domain-containing protein); A0A453I9B7 (Uncharacterized protein); A0A453IE80 (Uncharacterized protein); A0A453J8V9 (Uncharacterized protein); A0A453KZA8 (Uncharacterized protein); A0A453LRP4 (Uncharacterized protein); A0A453LVJ1 (Uncharacterized protein); A0A453NNF7 (Uncharacterized protein); A0A453PE51 (Uncharacterized protein); A0A453PHP3 (Uncharacterized protein); A0A453PID7 (Gnk2-homologous domain-containing protein); A0A453PKE1 (Uncharacterized protein); A0A453QP28 (Uncharacterized protein); A0A453RAW3 (Uncharacterized protein); A0A453RM63 (Uncharacterized protein); A0A453SAN3 (Uncharacterized protein); A0A453SBS6 (Uncharacterized protein); A0A453SEJ1 (Uncharacterized protein)
Mixed, incl. PADRE domain, and Protein myristoylation: A0A452YJA0 (AAI domain-containing protein); A0A452YPR3 (Uncharacterized protein); A0A452YS40 (C2 NT-type domain-containing protein); A0A453BP52 (Uncharacterized protein); A0A453C766 (Uncharacterized protein); A0A453CVX7 (Uncharacterized protein); A0A453E3H8 (Uncharacterized protein); A0A453EFN7 (AAI domain-containing protein); A0A453EIK6 (Uncharacterized protein); A0A453GL68 (Uncharacterized protein); A0A453GMW8 (Uncharacterized protein); A0A453H107 (Uncharacterized protein); A0A453H8H8 (AAI domain-containing protein); A0A453I9B7 (Uncharacterized protein); A0A453IE80 (Uncharacterized protein); A0A453KZA8 (Uncharacterized protein); A0A453LRP4 (Uncharacterized protein); A0A453LVJ1 (Uncharacterized protein); A0A453PE51 (Uncharacterized protein); A0A453PHP3 (Uncharacterized protein); A0A453PID7 (Gnk2-homologous domain-containing protein); A0A453PKE1 (Uncharacterized protein); A0A453QP28 (Uncharacterized protein); A0A453RM63 (Uncharacterized protein)
Mostly uncharacterized, incl. Protein myristoylation, and Abscisic acid homeostasis: A0A452YPR3 (Uncharacterized protein); A0A452YS40 (C2 NT-type domain-containing protein); A0A453C766 (Uncharacterized protein); A0A453CVX7 (Uncharacterized protein); A0A453E3H8 (Uncharacterized protein); A0A453EFN7 (AAI domain-containing protein); A0A453EIK6 (Uncharacterized protein); A0A453GL68 (Uncharacterized protein); A0A453H107 (Uncharacterized protein); A0A453I9B7 (Uncharacterized protein); A0A453IE80 (Uncharacterized protein); A0A453KZA8 (Uncharacterized protein); A0A453LRP4 (Uncharacterized protein); A0A453LVJ1 (Uncharacterized protein); A0A453PHP3 (Uncharacterized protein); A0A453PID7 (Gnk2-homologous domain-containing protein); A0A453PKE1 (Uncharacterized protein); A0A453QP28 (Uncharacterized protein); A0A453RM63 (Uncharacterized protein)
Mixed, incl. Protein myristoylation, and Abscisic acid homeostasis: A0A452YPR3 (Uncharacterized protein); A0A452YS40 (C2 NT-type domain-containing protein); A0A453CVX7 (Uncharacterized protein); A0A453EFN7 (AAI domain-containing protein); A0A453EIK6 (Uncharacterized protein); A0A453I9B7 (Uncharacterized protein); A0A453LVJ1 (Uncharacterized protein); A0A453PHP3 (Uncharacterized protein); A0A453PID7 (Gnk2-homologous domain-containing protein); A0A453PKE1 (Uncharacterized protein)
Mixed, incl. Late embryogenesis abundant protein At5g17165-like, and Regulation of cell size: A0A452YPR3 (Uncharacterized protein); A0A453CVX7 (Uncharacterized protein); A0A453EFN7 (AAI domain-containing protein); A0A453LVJ1 (Uncharacterized protein); A0A453PKE1 (Uncharacterized protein)
Mixed, incl. Cytochrome b6f complex assembly, and Small auxin-up RNA: A0A453C766 (Uncharacterized protein); A0A453E3H8 (Uncharacterized protein); A0A453GL68 (Uncharacterized protein); A0A453H107 (Uncharacterized protein); A0A453IE80 (Uncharacterized protein)
Mixed, incl. PADRE domain, and Protein of unknown function DUF3527: A0A452XWA7 (Uncharacterized protein); A0A452ZCJ5 (Uncharacterized protein); A0A453BX71 (Uncharacterized protein); A0A453CDG4 (Uncharacterized protein); A0A453DQW3 (Uncharacterized protein); A0A453FWZ9 (Uncharacterized protein); A0A453GMY7 (Uncharacterized protein); A0A453GN33 (Uncharacterized protein); A0A453J8V9 (Uncharacterized protein); A0A453NNF7 (Uncharacterized protein); A0A453RAW3 (Uncharacterized protein); A0A453SAN3 (Uncharacterized protein); A0A453SBS6 (Uncharacterized protein); A0A453SEJ1 (Uncharacterized protein)
Mixed, incl. Protein of unknown function DUF3527, and Domain of unknown function DUF3741: A0A452XWA7 (Uncharacterized protein); A0A452ZCJ5 (Uncharacterized protein); A0A453BX71 (Uncharacterized protein); A0A453CDG4 (Uncharacterized protein); A0A453J8V9 (Uncharacterized protein); A0A453SBS6 (Uncharacterized protein)
PADRE domain: A0A453DQW3 (Uncharacterized protein); A0A453FWZ9 (Uncharacterized protein); A0A453NNF7 (Uncharacterized protein); A0A453RAW3 (Uncharacterized protein); A0A453SAN3 (Uncharacterized protein)
Mixed, incl. Protein of unknown function DUF761, plant, and Plant protein of unknown function: A0A452Y3H1 (Uncharacterized protein); A0A452YTH5 (Uncharacterized protein); A0A452ZKT2 (Uncharacterized protein); A0A452ZPX3 (DUF4408 domain-containing protein); A0A453ABD7 (Uncharacterized protein); A0A453AS38 (F-box domain-containing protein); A0A453CIK4 (Uncharacterized protein); A0A453EWZ9 (PWWP domain-containing protein); A0A453F3Y3 (CASP-like protein); A0A453FSA3 (Uncharacterized protein); A0A453GHN9 (F-box domain-containing protein); A0A453GK32 (TAXi_N domain-containing protein); A0A453GQ62 (Uncharacterized protein); A0A453GQ67 (Uncharacterized protein); A0A453JKE3 (Uncharacterized protein); A0A453KBK0 (Uncharacterized protein); A0A453L2Y6 (BURP domain-containing protein); A0A453L7C6 (Uncharacterized protein); A0A453L9T9 (Uncharacterized protein); A0A453LPZ4 (GTD-binding domain-containing protein); A0A453MDE4 (LEA_2 domain-containing protein); A0A453MN82 (Uncharacterized protein); A0A453N092 (Uncharacterized protein); A0A453N232 (GUB_WAK_bind domain-containing protein); A0A453NPR8 (Uncharacterized protein); A0A453QA73 (Uncharacterized protein); A0A453QJV0 (Uncharacterized protein); A0A453QRT7 (Uncharacterized protein); A0A453RP29 (Uncharacterized protein); A0A453SN49 (F-box domain-containing protein)
Mixed, incl. Protein of unknown function DUF761, plant, and Plant protein of unknown function: A0A452Y3H1 (Uncharacterized protein); A0A452YTH5 (Uncharacterized protein); A0A452ZKT2 (Uncharacterized protein); A0A452ZPX3 (DUF4408 domain-containing protein); A0A453ABD7 (Uncharacterized protein); A0A453AS38 (F-box domain-containing protein); A0A453CIK4 (Uncharacterized protein); A0A453FSA3 (Uncharacterized protein); A0A453GHN9 (F-box domain-containing protein); A0A453GK32 (TAXi_N domain-containing protein); A0A453GQ62 (Uncharacterized protein); A0A453GQ67 (Uncharacterized protein); A0A453JKE3 (Uncharacterized protein); A0A453KBK0 (Uncharacterized protein); A0A453L2Y6 (BURP domain-containing protein); A0A453L7C6 (Uncharacterized protein); A0A453L9T9 (Uncharacterized protein); A0A453LPZ4 (GTD-binding domain-containing protein); A0A453MDE4 (LEA_2 domain-containing protein); A0A453MN82 (Uncharacterized protein); A0A453N092 (Uncharacterized protein); A0A453N232 (GUB_WAK_bind domain-containing protein); A0A453NPR8 (Uncharacterized protein); A0A453QJV0 (Uncharacterized protein); A0A453QRT7 (Uncharacterized protein)
Mixed, incl. Protein of unknown function DUF1191, and Plant protein of unknown function: A0A452YTH5 (Uncharacterized protein); A0A452ZPX3 (DUF4408 domain-containing protein); A0A453ABD7 (Uncharacterized protein); A0A453AS38 (F-box domain-containing protein); A0A453FSA3 (Uncharacterized protein); A0A453GHN9 (F-box domain-containing protein); A0A453GQ62 (Uncharacterized protein); A0A453GQ67 (Uncharacterized protein); A0A453JKE3 (Uncharacterized protein); A0A453KBK0 (Uncharacterized protein); A0A453L2Y6 (BURP domain-containing protein); A0A453L7C6 (Uncharacterized protein); A0A453L9T9 (Uncharacterized protein); A0A453LPZ4 (GTD-binding domain-containing protein); A0A453MDE4 (LEA_2 domain-containing protein); A0A453N232 (GUB_WAK_bind domain-containing protein); A0A453NPR8 (Uncharacterized protein); A0A453QJV0 (Uncharacterized protein); A0A453QRT7 (Uncharacterized protein)
Mixed, incl. Domain of unknown function DUF4408, and Plant protein of unknown function: A0A452ZPX3 (DUF4408 domain-containing protein); A0A453AS38 (F-box domain-containing protein); A0A453FSA3 (Uncharacterized protein); A0A453GQ67 (Uncharacterized protein); A0A453JKE3 (Uncharacterized protein); A0A453L7C6 (Uncharacterized protein); A0A453L9T9 (Uncharacterized protein); A0A453MDE4 (LEA_2 domain-containing protein); A0A453NPR8 (Uncharacterized protein); A0A453QJV0 (Uncharacterized protein)
Plant protein of unknown function, and Protein of unknown function DUF761, plant: A0A453GQ67 (Uncharacterized protein); A0A453L7C6 (Uncharacterized protein); A0A453L9T9 (Uncharacterized protein); A0A453NPR8 (Uncharacterized protein); A0A453QJV0 (Uncharacterized protein)
Mixed, incl. Plant protein of unknown function, and Wall-associated receptor kinase galacturonan-binding: A0A453ABD7 (Uncharacterized protein); A0A453GHN9 (F-box domain-containing protein); A0A453GQ62 (Uncharacterized protein); A0A453KBK0 (Uncharacterized protein); A0A453N232 (GUB_WAK_bind domain-containing protein)
Mixed, incl. Protein JASON, and Protein of unknown function DUF761, plant: A0A452Y3H1 (Uncharacterized protein); A0A452ZKT2 (Uncharacterized protein); A0A453CIK4 (Uncharacterized protein); A0A453GK32 (TAXi_N domain-containing protein); A0A453MN82 (Uncharacterized protein); A0A453N092 (Uncharacterized protein)
Mixed, incl. Protein BPS1, chloroplastic, and Domain of unknown function DUF630: A0A452XAZ5 (CRIB domain-containing protein); A0A452Y6C6 (Uncharacterized protein); A0A452YB70 (Uncharacterized protein); A0A452YCN5 (GTD-binding domain-containing protein); A0A452YR23 (PARP catalytic domain-containing protein); A0A452Z5Y4 (Uncharacterized protein); A0A452ZB05 (NAB domain-containing protein); A0A452ZEF7 (Uncharacterized protein); A0A452ZXJ5 (Uncharacterized protein); A0A453AIN4 (NAB domain-containing protein); A0A453AJ51 (PWWP domain-containing protein); A0A453BCF0 (Uncharacterized protein); A0A453BD17 (Uncharacterized protein); A0A453CGE1 (Uncharacterized protein); A0A453DNY6 (Uncharacterized protein); A0A453ECR3 (DUF641 domain-containing protein); A0A453EL98 (Uncharacterized protein); A0A453F079 (Uncharacterized protein); A0A453F4D6 (Uncharacterized protein); A0A453FBY0 (Uncharacterized protein); A0A453FJM4 (Uncharacterized protein); A0A453FZB4 (Uncharacterized protein); A0A453G2C1 (F-box domain-containing protein); A0A453GMT5 (Uncharacterized protein); A0A453GMX3 (Uncharacterized protein); A0A453GMZ8 (Uncharacterized protein); A0A453GN23 (Uncharacterized protein); A0A453GN87 (Uncharacterized protein); A0A453H1I4 (FLZ-type domain-containing protein); A0A453H498 (Uncharacterized protein); A0A453H4H3 (Uncharacterized protein); A0A453H664 (Uncharacterized protein); A0A453HMD0 (Uncharacterized protein); A0A453HMT0 (Uncharacterized protein); A0A453HXS2 (Hexosyltransferase); A0A453I7B3 (Uncharacterized protein); A0A453IE04 (HTH myb-type domain-containing protein); A0A453JW90 (Uncharacterized protein); A0A453JWM4 (Uncharacterized protein); A0A453KAS9 (Uncharacterized protein); A0A453L0Y6 (Uncharacterized protein); A0A453LJG9 (Uncharacterized protein); A0A453LVY4 (Uncharacterized protein); A0A453MZW1 (Uncharacterized protein); A0A453N6S1 (Uncharacterized protein); A0A453NPA1 (Uncharacterized protein); A0A453NQ40 (ENT domain-containing protein); A0A453P1S0 (Uncharacterized protein); A0A453P896 (GRAS domain-containing protein); A0A453P8V6 (Uncharacterized protein); A0A453QI87 (Uncharacterized protein); A0A453RQQ6 (Uncharacterized protein); A0A453RQY4 (Uncharacterized protein); A0A453RQY9 (Uncharacterized protein); A0A453RR57 (Uncharacterized protein); A0A453RSC5 (Uncharacterized protein); A0A453SF48 (Zinc_ribbon_12 domain-containing protein)
Mixed, incl. Protein BPS1, chloroplastic, and Domain of unknown function DUF630: A0A452XAZ5 (CRIB domain-containing protein); A0A452YB70 (Uncharacterized protein); A0A452YCN5 (GTD-binding domain-containing protein); A0A452YR23 (PARP catalytic domain-containing protein); A0A452Z5Y4 (Uncharacterized protein); A0A452ZXJ5 (Uncharacterized protein); A0A453AJ51 (PWWP domain-containing protein); A0A453BCF0 (Uncharacterized protein); A0A453DNY6 (Uncharacterized protein); A0A453ECR3 (DUF641 domain-containing protein); A0A453EL98 (Uncharacterized protein); A0A453F079 (Uncharacterized protein); A0A453F4D6 (Uncharacterized protein); A0A453FJM4 (Uncharacterized protein); A0A453FZB4 (Uncharacterized protein); A0A453G2C1 (F-box domain-containing protein); A0A453GMT5 (Uncharacterized protein); A0A453GMZ8 (Uncharacterized protein); A0A453GN23 (Uncharacterized protein); A0A453H1I4 (FLZ-type domain-containing protein); A0A453H664 (Uncharacterized protein); A0A453IE04 (HTH myb-type domain-containing protein); A0A453JW90 (Uncharacterized protein); A0A453JWM4 (Uncharacterized protein); A0A453L0Y6 (Uncharacterized protein); A0A453LJG9 (Uncharacterized protein); A0A453LVY4 (Uncharacterized protein); A0A453MZW1 (Uncharacterized protein); A0A453N6S1 (Uncharacterized protein); A0A453P1S0 (Uncharacterized protein); A0A453P896 (GRAS domain-containing protein); A0A453QI87 (Uncharacterized protein); A0A453RQQ6 (Uncharacterized protein); A0A453RQY4 (Uncharacterized protein); A0A453RR57 (Uncharacterized protein); A0A453RSC5 (Uncharacterized protein); A0A453SF48 (Zinc_ribbon_12 domain-containing protein)
Mixed, incl. Protein BPS1, chloroplastic, and Domain of unknown function DUF630: A0A452YCN5 (GTD-binding domain-containing protein); A0A452YR23 (PARP catalytic domain-containing protein); A0A452Z5Y4 (Uncharacterized protein); A0A452ZXJ5 (Uncharacterized protein); A0A453BCF0 (Uncharacterized protein); A0A453DNY6 (Uncharacterized protein); A0A453ECR3 (DUF641 domain-containing protein); A0A453F079 (Uncharacterized protein); A0A453F4D6 (Uncharacterized protein); A0A453FJM4 (Uncharacterized protein); A0A453FZB4 (Uncharacterized protein); A0A453G2C1 (F-box domain-containing protein); A0A453GMT5 (Uncharacterized protein); A0A453GMZ8 (Uncharacterized protein); A0A453GN23 (Uncharacterized protein); A0A453H1I4 (FLZ-type domain-containing protein); A0A453H664 (Uncharacterized protein); A0A453IE04 (HTH myb-type domain-containing protein); A0A453JW90 (Uncharacterized protein); A0A453JWM4 (Uncharacterized protein); A0A453LJG9 (Uncharacterized protein); A0A453LVY4 (Uncharacterized protein); A0A453MZW1 (Uncharacterized protein); A0A453N6S1 (Uncharacterized protein); A0A453P1S0 (Uncharacterized protein); A0A453P896 (GRAS domain-containing protein); A0A453QI87 (Uncharacterized protein); A0A453RQQ6 (Uncharacterized protein); A0A453RR57 (Uncharacterized protein); A0A453RSC5 (Uncharacterized protein); A0A453SF48 (Zinc_ribbon_12 domain-containing protein)
Mostly uncharacterized, incl. Protein N-terminus binding, and Plant specific eukaryotic initiation factor 4B: A0A452YR23 (PARP catalytic domain-containing protein); A0A452Z5Y4 (Uncharacterized protein); A0A452ZXJ5 (Uncharacterized protein); A0A453BCF0 (Uncharacterized protein); A0A453F079 (Uncharacterized protein); A0A453FJM4 (Uncharacterized protein); A0A453G2C1 (F-box domain-containing protein); A0A453H664 (Uncharacterized protein); A0A453JW90 (Uncharacterized protein); A0A453JWM4 (Uncharacterized protein); A0A453MZW1 (Uncharacterized protein); A0A453N6S1 (Uncharacterized protein); A0A453P1S0 (Uncharacterized protein); A0A453P896 (GRAS domain-containing protein); A0A453RSC5 (Uncharacterized protein)
Mixed, incl. Protein POLAR-like, and DRM complex: A0A453F079 (Uncharacterized protein); A0A453JWM4 (Uncharacterized protein); A0A453MZW1 (Uncharacterized protein); A0A453N6S1 (Uncharacterized protein); A0A453RSC5 (Uncharacterized protein)
Mixed, incl. Protein N-terminus binding, and Plant specific eukaryotic initiation factor 4B: A0A452YR23 (PARP catalytic domain-containing protein); A0A452ZXJ5 (Uncharacterized protein); A0A453BCF0 (Uncharacterized protein); A0A453FJM4 (Uncharacterized protein); A0A453H664 (Uncharacterized protein); A0A453P1S0 (Uncharacterized protein)
Mostly uncharacterized, incl. Telomere repeat-binding protein, plant, and FCS-Like Zinc finger 8/MARD1: A0A452YCN5 (GTD-binding domain-containing protein); A0A453DNY6 (Uncharacterized protein); A0A453ECR3 (DUF641 domain-containing protein); A0A453GN23 (Uncharacterized protein); A0A453H1I4 (FLZ-type domain-containing protein); A0A453IE04 (HTH myb-type domain-containing protein); A0A453LJG9 (Uncharacterized protein); A0A453LVY4 (Uncharacterized protein); A0A453QI87 (Uncharacterized protein); A0A453RQQ6 (Uncharacterized protein); A0A453RR57 (Uncharacterized protein); A0A453SF48 (Zinc_ribbon_12 domain-containing protein)
Mixed, incl. Telomere repeat-binding protein, plant, and QWRF family: A0A452YCN5 (GTD-binding domain-containing protein); A0A453IE04 (HTH myb-type domain-containing protein); A0A453LJG9 (Uncharacterized protein); A0A453LVY4 (Uncharacterized protein); A0A453SF48 (Zinc_ribbon_12 domain-containing protein)
Mixed, incl. CRIB domain-containing protein RIC1-like, and Pyridoxamine-phosphate oxidase activity: A0A452XAZ5 (CRIB domain-containing protein); A0A452YB70 (Uncharacterized protein); A0A453AJ51 (PWWP domain-containing protein); A0A453EL98 (Uncharacterized protein); A0A453L0Y6 (Uncharacterized protein); A0A453RQY4 (Uncharacterized protein)
Mixed, incl. Protein BPS1, chloroplastic, and KIP1-like protein: A0A452Y6C6 (Uncharacterized protein); A0A452ZB05 (NAB domain-containing protein); A0A452ZEF7 (Uncharacterized protein); A0A453AIN4 (NAB domain-containing protein); A0A453BD17 (Uncharacterized protein); A0A453CGE1 (Uncharacterized protein); A0A453FBY0 (Uncharacterized protein); A0A453GMX3 (Uncharacterized protein); A0A453GN87 (Uncharacterized protein); A0A453H498 (Uncharacterized protein); A0A453H4H3 (Uncharacterized protein); A0A453HMD0 (Uncharacterized protein); A0A453HMT0 (Uncharacterized protein); A0A453HXS2 (Hexosyltransferase); A0A453I7B3 (Uncharacterized protein); A0A453KAS9 (Uncharacterized protein); A0A453NPA1 (Uncharacterized protein); A0A453NQ40 (ENT domain-containing protein); A0A453P8V6 (Uncharacterized protein); A0A453RQY9 (Uncharacterized protein)
Mixed, incl. KIP1-like protein, and Uncharacterized protein At1g65710-like: A0A452Y6C6 (Uncharacterized protein); A0A452ZB05 (NAB domain-containing protein); A0A453AIN4 (NAB domain-containing protein); A0A453BD17 (Uncharacterized protein); A0A453CGE1 (Uncharacterized protein); A0A453FBY0 (Uncharacterized protein); A0A453GN87 (Uncharacterized protein); A0A453H498 (Uncharacterized protein); A0A453H4H3 (Uncharacterized protein); A0A453HMD0 (Uncharacterized protein); A0A453HMT0 (Uncharacterized protein); A0A453KAS9 (Uncharacterized protein); A0A453NQ40 (ENT domain-containing protein); A0A453P8V6 (Uncharacterized protein); A0A453RQY9 (Uncharacterized protein)
Mixed, incl. Uncharacterized protein At1g65710-like, and This presumed domain is named after Emsy N Terminus (ENT). Emsy is a protein that is amplified in breast cancer and interacts with BRCA2. The N terminus of this protein is found to be similar to other vertebrate and plant proteins of unknown ...: A0A453AIN4 (NAB domain-containing protein); A0A453CGE1 (Uncharacterized protein); A0A453H4H3 (Uncharacterized protein); A0A453HMT0 (Uncharacterized protein); A0A453NQ40 (ENT domain-containing protein)
Mixed, incl. Phosphatidylcholine binding, and Protein SOSEKI, magnoliopsida: A0A452Y6C6 (Uncharacterized protein); A0A452ZB05 (NAB domain-containing protein); A0A453BD17 (Uncharacterized protein); A0A453GN87 (Uncharacterized protein); A0A453H498 (Uncharacterized protein); A0A453HMD0 (Uncharacterized protein); A0A453P8V6 (Uncharacterized protein)
Mixed, incl. Domain of unknown function DUF630, and Protein BPS1, chloroplastic: A0A452ZEF7 (Uncharacterized protein); A0A453GMX3 (Uncharacterized protein); A0A453HXS2 (Hexosyltransferase); A0A453I7B3 (Uncharacterized protein); A0A453NPA1 (Uncharacterized protein)
Mixed, incl. Membrane-associated kinase regulator 2/5, and BKI1/Probable membrane-associated kinase regulator 1/3/4: A0A453EH79 (Uncharacterized protein); A0A453FVU8 (Uncharacterized protein); A0A453IE06 (Uncharacterized protein); A0A453IGF7 (GTD-binding domain-containing protein); A0A453IQ92 (Uncharacterized protein)
Mixed, incl. Quinoprotein amine dehydrogenase, beta chain-like, and Protein BPS1, chloroplastic: A0A452YMS8 (Uncharacterized protein); A0A452YX68 (Uncharacterized protein); A0A452ZMS8 (Uncharacterized protein); A0A453B8U1 (Uncharacterized protein); A0A453DWU8 (F-box domain-containing protein); A0A453F3M9 (Uncharacterized protein); A0A453FFD6 (Uncharacterized protein); A0A453FG22 (Uncharacterized protein); A0A453FUU7 (Fe2OG dioxygenase domain-containing protein); A0A453GG86 (F-box domain-containing protein); A0A453GGI6 (F-box domain-containing protein); A0A453GMV8 (Uncharacterized protein); A0A453GMW7 (Uncharacterized protein); A0A453GMX7 (Uncharacterized protein); A0A453KZ80 (Uncharacterized protein); A0A453KZN7 (Uncharacterized protein); A0A453L099 (Uncharacterized protein); A0A453NAF1 (Uncharacterized protein); A0A453PAS5 (PMEI domain-containing protein); A0A453QY71 (F-box domain-containing protein); A0A453RQZ3 (Uncharacterized protein)
Mixed, incl. Protein PHYTOCHROME KINASE SUBSTRATE, and Protein BPS1, chloroplastic: A0A452YMS8 (Uncharacterized protein); A0A452ZMS8 (Uncharacterized protein); A0A453B8U1 (Uncharacterized protein); A0A453DWU8 (F-box domain-containing protein); A0A453FFD6 (Uncharacterized protein); A0A453GMV8 (Uncharacterized protein); A0A453GMW7 (Uncharacterized protein); A0A453KZ80 (Uncharacterized protein); A0A453KZN7 (Uncharacterized protein); A0A453QY71 (F-box domain-containing protein)
Mixed, incl. Protein PHYTOCHROME KINASE SUBSTRATE, and Protein BPS1, chloroplastic: A0A452YMS8 (Uncharacterized protein); A0A453B8U1 (Uncharacterized protein); A0A453GMV8 (Uncharacterized protein); A0A453KZN7 (Uncharacterized protein); A0A453QY71 (F-box domain-containing protein)
Mixed, incl. Protein BPS1, chloroplastic, and F-box-like: A0A452ZMS8 (Uncharacterized protein); A0A453DWU8 (F-box domain-containing protein); A0A453FFD6 (Uncharacterized protein); A0A453GMW7 (Uncharacterized protein); A0A453KZ80 (Uncharacterized protein)
Mixed, incl. F-box only protein 31/39, and DNA demethylase activity: A0A452YX68 (Uncharacterized protein); A0A453F3M9 (Uncharacterized protein); A0A453FG22 (Uncharacterized protein); A0A453GG86 (F-box domain-containing protein); A0A453PAS5 (PMEI domain-containing protein)
Mostly uncharacterized, incl. Domain of unknown function DUF4378, and Zein-binding: A0A452XIE3 (F-box domain-containing protein); A0A452XPZ5 (DUF569 domain-containing protein); A0A452XQ88 (Uncharacterized protein); A0A452YTI6 (Uncharacterized protein); A0A452YVK9 (MADF domain-containing protein); A0A452YYF3 (Uncharacterized protein); A0A452Z679 (PB1 domain-containing protein); A0A452ZTB5 (NB-ARC domain-containing protein); A0A452ZTE2 (NB-ARC domain-containing protein); A0A453A9F2 (RING-type domain-containing protein); A0A453B5C6 (DUF4378 domain-containing protein); A0A453BYK5 (VQ domain-containing protein); A0A453C2X0 (Uncharacterized protein); A0A453C5D8 (GTD-binding domain-containing protein); A0A453C5J5 (GTD-binding domain-containing protein); A0A453C6R0 (Uncharacterized protein); A0A453CH57 (LEA_2 domain-containing protein); A0A453CNH3 (Uncharacterized protein); A0A453D2M7 (LEA_2 domain-containing protein); A0A453D2U5 (LEA_2 domain-containing protein); A0A453D3E2 (DOG1 domain-containing protein); A0A453EJ74 (Uncharacterized protein); A0A453F2Q6 (Zinc_ribbon_12 domain-containing protein); A0A453F5T7 (C2 domain-containing protein); A0A453F777 (RING-type domain-containing protein); A0A453F9N6 (Uncharacterized protein); A0A453FE28 (DUF1421 domain-containing protein); A0A453FFW2 (PMD domain-containing protein); A0A453FGE5 (OVATE domain-containing protein); A0A453FJA0 (Uncharacterized protein); A0A453FPB2 (NB-ARC domain-containing protein); A0A453FU56 (OVATE domain-containing protein); A0A453G713 (Uncharacterized protein); A0A453GHU1 (Uncharacterized protein); A0A453H264 (Uncharacterized protein); A0A453HAD0 (BHLH domain-containing protein); A0A453I319 (Uncharacterized protein); A0A453IR55 (OVATE domain-containing protein); A0A453IU18 (NAB domain-containing protein); A0A453JIH7 (Uncharacterized protein); A0A453JKH5 (Uncharacterized protein); A0A453JX52 (Uncharacterized protein); A0A453KIR0 (Uncharacterized protein); A0A453KQE6 (VQ domain-containing protein); A0A453KQL2 (F-box domain-containing protein); A0A453L2K2 (Uncharacterized protein); A0A453M0H3 (GTD-binding domain-containing protein); A0A453MQH9 (Uncharacterized protein); A0A453Q201 (Uncharacterized protein); A0A453Q636 (Uncharacterized protein); A0A453QBN0 (Uncharacterized protein); A0A453R3T8 (Uncharacterized protein); A0A453RRD5 (Uncharacterized protein); A0A453RUL8 (NAC domain-containing protein); A0A453SF03 (VQ domain-containing protein); A0A453SUL2 (Uncharacterized protein); A0A453T7Y1 (Uncharacterized protein)
